Regulon: LOC105161465 targets
Species: Sesamum indicum
Database: PlantRegMap
Product: dof zinc finger protein DOF5.1-like
Method: promoter motif matches that lie in conserved elements or pass the FunTFBS conservation filter

Targets with a functional binding site (FunTFBS) (42):
LOC105155626, LOC105156208, LOC105156650, LOC105156950, LOC105157497, LOC105158356, LOC105158778, LOC105159832, LOC105159990, LOC105160273, LOC105160303, LOC105160415, LOC105161567, LOC105161588, LOC105161916, LOC105162332, LOC105162766, LOC105164157, LOC105164804, LOC105165553, LOC105166344, LOC105166504, LOC105166731, LOC105167170, LOC105168176,
LOC105168835, LOC105169550, LOC105170027, LOC105171509, LOC105171682, LOC105174042, LOC105174290, LOC105175187, LOC105175655, LOC105175760, LOC105177415, LOC105177864, LOC105178925, LOC105179061, LOC105179308, TRNAD-GUC, TRNAH-GUG

Targets with a motif in a conserved element (78):
LOC105155317, LOC105156180, LOC105157043, LOC105157257, LOC105157459, LOC105157670, LOC105157829, LOC105157946, LOC105157953, LOC105158030, LOC105158141, LOC105158596, LOC105158779, LOC105158913, LOC105159267, LOC105159479, LOC105160367, LOC105160378, LOC105160618, LOC105160791, LOC105161016, LOC105161408, LOC105161484, LOC105162144, LOC105162346,
LOC105162379, LOC105163082, LOC105163419, LOC105163872, LOC105165979, LOC105166012, LOC105166513, LOC105167232, LOC105167233, LOC105167238, LOC105167450, LOC105167560, LOC105168142, LOC105168288, LOC105168330, LOC105168592, LOC105168948, LOC105170335, LOC105170363, LOC105170473, LOC105170606, LOC105171847, LOC105172165, LOC105172716, LOC105172859,
LOC105173103, LOC105173204, LOC105173939, LOC105173951, LOC105174305, LOC105174334, LOC105174503, LOC105175720, LOC105175800, LOC105177845, LOC105178452, LOC105178719, LOC105178864, LOC105179053, LOC105179717, LOC105179794, LOC105179979, LOC105179999, ndhF, rpl32, rpl33, TRNAF-GAA, TRNAK-CUU, TRNAK-UUU, TRNAP-AGG,
TRNAR-UCU, TRNAY-GUA, ycf3
